Organism: Erigeron canadensis
Source: MapMan bin assignment (PLAZA 5.0)

Subgroup 1 (1):
ECA238G0827

MapMan bin: Protein homeostasis > ubiquitin-proteasome system > ubiquitin-fold protein conjugation > HUB conjugation
Identifier: 19.2.2.4
Parent bin: Protein homeostasis > ubiquitin-proteasome system > ubiquitin-fold protein conjugation
Child terms with annotated genes: Protein homeostasis > ubiquitin-proteasome system > ubiquitin-fold protein conjugation > HUB conjugation > ubiquitin-fold protein (HUB) (1)
